Organism: Petunia axillaris
Source: MapMan bin assignment (PLAZA 5.0)

Genes assigned to this bin (4):
Peaxi162Scf00689g00542, Peaxi162Scf00009g00624, Peaxi162Scf00154g00613, Peaxi162Scf00209g00936

MapMan bin: Cell wall organisation > cell wall proteins > hydroxyproline-rich glycoprotein activities > arabinogalactan-protein activities > arabinogalactan protein glycosylation > hydroxyproline O-galactosyltransferase (GALT)
Identifier: 21.4.1.1.5.1
Parent bin: Cell wall organisation > cell wall proteins > hydroxyproline-rich glycoprotein activities > arabinogalactan-protein activities > arabinogalactan protein glycosylation
